1,4-dihydroxy-2-naphthoate biosynthesis in Cellulomonas denverensis

Class: Quinol/quinone metabolism. Proteins placed by automatic annotation (unreviewed entries).

Sub-pathway: 1,4-dihydroxy-2-naphthoate from chorismate
Step 2 of 7: 2-succinyl-5-enolpyruvyl-6-hydroxy-3-cyclohexene-1-carboxylic-acid synthase (EC 2.2.1.9). Genes: menD (HGA03_02935, A0A7X6KSS7)
  isochorismate + 2-oxoglutarate + H(+) = 5-enolpyruvoyl-6-hydroxy-2-succinyl-cyclohex-3-ene-1-carboxylate + CO2 [RHEA:25593]
Step 4 of 7: o-succinylbenzoate synthase (EC 4.2.1.113). Genes: menC (HGA03_02940, A0A7X6KT42)
  (1R,6R)-6-hydroxy-2-succinyl-cyclohexa-2,4-diene-1-carboxylate = 2-succinylbenzoate + H2O [RHEA:10196]
Step 6 of 7: 1,4-dihydroxy-2-naphthoyl-CoA synthase (EC 4.1.3.36). Genes: menB (HGA03_02955, A0A7X6KT21)
  2-succinylbenzoyl-CoA + H(+) = 1,4-dihydroxy-2-naphthoyl-CoA + H2O [RHEA:26562]
